Arginine biosynthesis - Amycolatopsis rhizosphaerihabitans
KEGG pathway arhi00220
Organism: Amycolatopsis rhizosphaerihabitans (Prokaryotes > Bacteria > Actinomycetota > Amycolatopsis)
Projected from a reference pathway through KEGG orthologs, so not all of it need apply to this organism.
Only part of this genome's gene assignments is listed here.
Class: Metabolism > Amino acid metabolism

[Ornithine-ammonia cycle (module M00978, complete in this genome)]
Step 1: Ammonia => L-Glutamine. Reaction R00253.
Step 2: L-Glutamine => Carbamoyl phosphate. 2 ATP + L-Glutamine + HCO3- + H2O <=> 2 ADP + Orthophosphate + L-Glutamate + Carbamoyl phosphate (R00575, EC 6.3.5.5). Catalysed by carbamoyl-phosphate synthase large subunit: carB (AB5I40_13140); carbamoyl-phosphate synthase small subunit: carA (AB5I40_13145).
Step 3: Carbamoyl phosphate => L-Citrulline. Carbamoyl phosphate + L-Ornithine <=> Orthophosphate + L-Citrulline (R01398, EC 2.1.3.3). Catalysed by ornithine carbamoyltransferase: argF (AB5I40_45220).
Step 4: L-Citrulline => N-(L-Arginino)succinate. Reaction R01954.
Step 5: N-(L-Arginino)succinate => L-Arginine. N-(L-Arginino)succinate <=> Fumarate + L-Arginine (R01086, EC 4.3.2.1). Catalysed by argininosuccinate lyase: argH (AB5I40_45235).
Step 6: L-Arginine => CO2 + Ammonia. L-Arginine + 2 H2O <=> L-Ornithine + CO2 + 2 Ammonia (R13308, EC 3.5.3.27). Catalysed by arginine dihydrolase: ddaH (AB5I40_23690).

[Further reactions]
* N-Acetyl-L-glutamate => N-Acetyl-L-glutamate 5-phosphate. ATP + N-Acetyl-L-glutamate <=> ADP + N-Acetyl-L-glutamate 5-phosphate (R02649, EC 2.7.2.8). Catalysed by acetylglutamate kinase: argB (AB5I40_45210).
* N-Acetyl-L-glutamate 5-phosphate => N-Acetyl-L-glutamate 5-semialdehyde. N-Acetyl-L-glutamate 5-semialdehyde + Orthophosphate + NADP+ <=> N-Acetyl-L-glutamate 5-phosphate + NADPH + H+ (R03443, EC 1.2.1.38). Catalysed by N-acetyl-gamma-glutamyl-phosphate reductase: argC (AB5I40_45200).
* L-Glutamine => Ammonia. L-Glutamine + H2O <=> L-Glutamate + Ammonia (R00256, EC 3.5.1.2, 6.3.5.5). Catalysed by carbamoyl-phosphate synthase large subunit: carB; carbamoyl-phosphate synthase small subunit: carA; phosphoribosylformylglycinamidine synthase subunit PurQ / glutaminase: purQ (AB5I40_28420).

[Modules complete in this genome]
* Ornithine-ammonia cycle (M00978)
